Hydrogen sulfide biosynthesis in Ewingella americana

Class: Sulfur metabolism. Proteins placed by automatic annotation (unreviewed entries).

Sub-pathway: sulfite from sulfate
Step 1 of 3: sulfate adenylyltransferase (EC 2.7.7.4). Genes: cysN (EAH77_12210, A0A502GK67), cysD (EAH77_12205, A0A502GLL4)
  sulfate + ATP + H(+) = adenosine 5'-phosphosulfate + diphosphate [RHEA:18133]
Step 2 of 3: adenylyl-sulfate kinase (EC 2.7.1.25). Genes: cysC (EAH77_12215, A0A502GKZ5)
  adenosine 5'-phosphosulfate + ATP = 3'-phosphoadenylyl sulfate + ADP + H(+) [RHEA:24152]
Step 3 of 3: phosphoadenylyl-sulfate reductase (thioredoxin) (EC 1.8.4.8). Genes: cysH (EAH77_12190, A0A502GIR8)
  [thioredoxin]-disulfide + sulfite + adenosine 3',5'-bisphosphate + 2 H(+) = [thioredoxin]-dithiol + 3'-phosphoadenylyl sulfate [RHEA:11724]

Sub-pathway: hydrogen sulfide from sulfite (NADPH route)
Step 1 of 1: assimilatory sulfite reductase (NADPH) (EC 1.8.1.2). Genes: cysJ (EAH77_12180, A0A502GJZ5), cysI (EAH77_12185, A0A502GMH6)
  hydrogen sulfide + 3 NADP(+) + 3 H2O = sulfite + 3 NADPH + 4 H(+) [RHEA:13801]
